Pentose phosphate pathway - Metamycoplasma canadense
KEGG pathway mcan00030
Organism: Metamycoplasma canadense (Prokaryotes > Bacteria > Mycoplasmatota > Metamycoplasma)
Genes are placed on KEGG's reference pathway by orthology. The organism may not use every step.
Only part of this genome's gene assignments is listed here.
Class: Metabolism > Carbohydrate metabolism

## Pentose phosphate pathway (Pentose phosphate cycle) (module M00004, partly present)
(1) beta-D-Glucose 6-phosphate => D-Glucono-1,5-lactone 6-phosphate. Reaction R02736 or R10907.
(2) D-Glucono-1,5-lactone 6-phosphate => 6-Phospho-D-gluconate. Reaction R02035.
(3) 6-Phospho-D-gluconate => D-Ribulose 5-phosphate. Reaction R01528 or R10221.
(4) D-Ribulose 5-phosphate <=> D-Xylulose 5-phosphate (R01529, EC 5.1.3.1). Catalysed by ribulose-phosphate 3-epimerase: rpe (MCAN360_0232).
(5) From the product of step 3: D-Ribulose 5-phosphate <=> D-Ribose 5-phosphate. D-Ribose 5-phosphate <=> D-Ribulose 5-phosphate (R01056, EC 5.3.1.6). Catalysed by ribose 5-phosphate isomerase B: rpiB (MCAN360_0237).
(6) D-Ribose 5-phosphate + D-Xylulose 5-phosphate <=> Sedoheptulose 7-phosphate + D-Glyceraldehyde 3-phosphate. Sedoheptulose 7-phosphate + D-Glyceraldehyde 3-phosphate <=> D-Ribose 5-phosphate + D-Xylulose 5-phosphate (R01641, EC 2.2.1.1). Catalysed by transketolase: tktA (MCAN360_0430).
(7) Sedoheptulose 7-phosphate + D-Glyceraldehyde 3-phosphate <=> D-Erythrose 4-phosphate + D-Fructose 6-phosphate. Reaction R08575.
(8) D-Erythrose 4-phosphate + D-Xylulose 5-phosphate <=> D-Fructose 6-phosphate + D-Glyceraldehyde 3-phosphate. D-Fructose 6-phosphate + D-Glyceraldehyde 3-phosphate <=> D-Erythrose 4-phosphate + D-Xylulose 5-phosphate (R01067, EC 2.2.1.1). Catalysed by transketolase: tktA.
(9) D-Fructose 6-phosphate <=> alpha-D-Glucose 6-phosphate. alpha-D-Glucose 6-phosphate <=> D-Fructose 6-phosphate (R13199, EC 5.3.1.9). Catalysed by glucose-6-phosphate isomerase: pgi (MCAN360_0296).
(10) alpha-D-Glucose 6-phosphate <=> beta-D-Glucose 6-phosphate (R02739, EC 5.3.1.9). Catalysed by glucose-6-phosphate isomerase: pgi.

## Further reactions
  D-Fructose 1,6-bisphosphate <=> D-Glyceraldehyde 3-phosphate. D-Fructose 1,6-bisphosphate <=> Glycerone phosphate + D-Glyceraldehyde 3-phosphate (R01068, EC 4.1.2.13). Catalysed by fructose-bisphosphate aldolase, class II: fba (MCAN360_0525).
  D-Ribose 5-phosphate <=> 5-Phospho-alpha-D-ribose 1-diphosphate. ATP + D-Ribose 5-phosphate <=> AMP + 5-Phospho-alpha-D-ribose 1-diphosphate (R01049, EC 2.7.6.1). Catalysed by ribose-phosphate pyrophosphokinase: prsA (MCAN360_0303).
  D-Xylulose 5-phosphate => D-Glyceraldehyde 3-phosphate. D-Xylulose 5-phosphate + Orthophosphate <=> Acetyl phosphate + D-Glyceraldehyde 3-phosphate + H2O (R01621, EC 4.1.2.9). Catalysed by xylulose-5-phosphate/fructose-6-phosphate phosphoketolase: xfp (MCAN360_0652).
  alpha-D-Glucose 6-phosphate <=> beta-D-Fructose 6-phosphate (R02740, EC 5.3.1.9). Catalysed by glucose-6-phosphate isomerase: pgi.
  alpha-D-Ribose 1-phosphate <=> D-Ribose 5-phosphate (R01057, EC 5.4.2.7). Catalysed by phosphopentomutase: deoB (MCAN360_0196).
  2-Deoxy-D-ribose 1-phosphate <=> 2-Deoxy-D-ribose 5-phosphate (R02749, EC 5.4.2.7). Catalysed by phosphopentomutase: deoB.
  2-Deoxy-D-ribose 5-phosphate <=> D-Glyceraldehyde 3-phosphate. 2-Deoxy-D-ribose 5-phosphate <=> D-Glyceraldehyde 3-phosphate + Acetaldehyde (R01066, EC 4.1.2.4). Catalysed by deoxyribose-phosphate aldolase: deoC (MCAN360_0057), deoC (MCAN360_0466).

## Modules complete in this genome
  PRPP biosynthesis, ribose-5P => PRPP (M00005)
